Gut microbiome atlas model msp_0932: Sulfur metabolism
Organism: unclassified Oscillospiraceae (metagenomic species pangenome msp_0932)
4 reactions.
The model file names no subsystems; reactions are grouped by the subsystem or pathway that their identifiers have in BiGG, VMH, KEGG or MetaCyc, so a group may be only a fragment of its pathway.

reaction | equation | compartment | EC | gene rule | PMID
3'-Phospho-5'-adenylyl sulfate 3'(2')-phosphohydrolase | H2O + 3-phosphoadenylylsulfate → Phosphate + H+ + APS | cytosol | 3.1.3.7 | - | -
alkanesulfonate, reduced-FMN:oxygen oxidoreductase | O2 + FMNH2 + Alkanesulfonate → H2O + FMN + Sulfite + RCHO | cytosol | 1.14.14.5 | - | -
Sulfite:oxygen oxidoreductase | H2O + O2 + Sulfite → H2O2 + Sulfate + H+ | cytosol | 1.8.3.1 | - | -
hydrogen-sulfide:NADP+ oxidoreductase | 3 NADPH + 4 H+ + Sulfite → 3 H2O + 3 NADP + H2S | cytosol | 1.8.1.2, 1.8.2.2 | - | -